Thiamine biosynthesis in Hungatella hathewayi DSM 13479

Genome GCF_025149285.1 (Clostridia); 6 of 11 orthologous groups present.

- ThiD, Hydroxymethylpyrimidine/phosphomethylpyrimidine kinase (COG0351; EC 2.7.1.49;EC 2.7.4.7): NQ487_RS23630 (WP_242663958.1, 294 aa)
  4-amino-5-hydroxymethyl-2-methylpyrimidine + ATP = 4-amino-2-methyl-5-(phosphooxymethyl)pyrimidine + ADP + H(+); 4-amino-2-methyl-5-(phosphooxymethyl)pyrimidine + ATP = 4-amino-2-methyl-5-(diphosphooxymethyl)pyrimidine + ADP
- ThiE, Thiamine monophosphate synthase (COG0352; EC 2.5.1.3): NQ487_RS23640 (WP_006773512.1, 218 aa)
  (1) 2-[(2R,5Z)-2-carboxy-4-methylthiazol-5(2H)-ylidene]ethyl phosphate + 4-amino-2-methyl-5-(diphosphooxymethyl)pyrimidine + 2 H(+) = thiamine phosphate + CO2 + diphosphate. (2) 2-(2-carboxy-4-methylthiazol-5-yl)ethyl phosphate + 4-amino-2-methyl-5-(diphosphooxymethyl)pyrimidine + 2 H(+) = thiamine phosphate + CO2 + diphosphate. (3) 4-methyl-5-(2-phosphooxyethyl)-thiazole + 4-amino-2-methyl-5-(diphosphooxymethyl)pyrimidine + H(+) = thiamine phosphate + diphosphate
- ThiI, Adenylyl- and sulfurtransferase ThiI (COG0301; EC 2.8.1.4): NQ487_RS06925 (WP_006773416.1, 392 aa)
  [ThiI sulfur-carrier protein]-S-sulfanyl-L-cysteine + a uridine in tRNA + 2 reduced [2Fe-2S]-[ferredoxin] + ATP + H(+) = [ThiI sulfur-carrier protein]-L-cysteine + a 4-thiouridine in tRNA + 2 oxidized [2Fe-2S]-[ferredoxin] + AMP + diphosphate
- ThiH, 2-iminoacetate synthase ThiH (COG1060; EC 4.1.99.19): NQ487_RS12460 (WP_118077069.1, 471 aa)
  L-tyrosine + S-adenosyl-L-methionine + NADPH = 2-iminoacetate + 4-methylphenol + 5'-deoxyadenosine + L-methionine + NADP(+)
- ThiM, Hydroxyethylthiazole kinase (COG2145; EC 2.7.1.50): NQ487_RS23645 (WP_039891587.1, 273 aa)
  5-(2-hydroxyethyl)-4-methylthiazole + ATP = 4-methyl-5-(2-phosphooxyethyl)-thiazole + ADP + H(+)
- ThiN, Thiamine pyrophosphokinase (COG1564; EC 2.7.6.2): NQ487_RS15435 (WP_118042509.1, 215 aa)
  thiamine + ATP = thiamine diphosphate + AMP + H(+)
Not found in this genome: ThiC (COG0422), ThiS (COG2104), ThiG (COG2022), ThiL (COG0611), ThiR (COG1992)
